L-leucine biosynthesis in Bifidobacterium choloepi

Class: Amino-acid biosynthesis. Proteins placed by automatic annotation (unreviewed entries).

Sub-pathway: L-leucine from 3-methyl-2-oxobutanoate
Step 1 of 4: 2-isopropylmalate synthase (EC 2.3.3.13). Genes: leuA (F6S87_04265, A0A6I5MYW6)
  3-methyl-2-oxobutanoate + acetyl-CoA + H2O = (2S)-2-isopropylmalate + CoA + H(+) [RHEA:21524]
Step 2 of 4: 3-isopropylmalate dehydratase (EC 4.2.1.33). Genes: leuC (F6S87_04135, A0A6I5MZW4), leuD (F6S87_04130, A0A6I5MZZ2)
  (2R,3S)-3-isopropylmalate = (2S)-2-isopropylmalate [RHEA:32287]
Step 3 of 4: 3-isopropylmalate dehydrogenase (EC 1.1.1.85). Genes: leuB (F6S87_07195, A0A6I5NCV9)
  (2R,3S)-3-isopropylmalate + NAD(+) = 4-methyl-2-oxopentanoate + CO2 + NADH [RHEA:32271]
Step 4 of 4: branched-chain-amino-acid transaminase (EC 2.6.1.42). Genes: F6S87_01030 (A0A6I5N622)
  L-valine + 2-oxoglutarate = 3-methyl-2-oxobutanoate + L-glutamate [RHEA:24813]
  L-isoleucine + 2-oxoglutarate = (S)-3-methyl-2-oxopentanoate + L-glutamate [RHEA:24801]
  L-leucine + 2-oxoglutarate = 4-methyl-2-oxopentanoate + L-glutamate [RHEA:18321]
